Organism: Aegilops tauschii
Source: MapMan bin assignment (PLAZA 5.0)

Genes assigned to this bin (2):
- AET0Gv20008700
- AET6Gv20971500

MapMan bin: Protein homeostasis > autophagy > phagophore expansion > ATG8-binding cargo receptor activities > cargo receptor protein (ATI1/2)
Identifier: 19.3.3.1.1
Parent bin: Protein homeostasis > autophagy > phagophore expansion > ATG8-binding cargo receptor activities
